Siroheme biosynthesis in Candidatus Pantoea edessiphila

Class: Porphyrin-containing compound metabolism. Proteins placed by automatic annotation (unreviewed entries).

Sub-pathway: precorrin-2 from uroporphyrinogen III
Step 1 of 1: uroporphyrinogen-III C-methyltransferase (EC 2.1.1.107); precorrin-2 dehydrogenase (EC 1.3.1.76); sirohydrochlorin ferrochelatase (EC 4.99.1.4). Genes: cobA (CRV10_02840, A0A2P5SVM9)
  uroporphyrinogen III + 2 S-adenosyl-L-methionine = precorrin-2 + 2 S-adenosyl-L-homocysteine + H(+) [RHEA:32459]
  precorrin-2 + NAD(+) = sirohydrochlorin + NADH + 2 H(+) [RHEA:15613]
  siroheme + 2 H(+) = sirohydrochlorin + Fe(2+) [RHEA:24360]
